Organism: Bubo bubo. Proteins placed by automatic annotation (unreviewed entries).

Member: succinate-semialdehyde dehydrogenase (NAD(+)) (EC 1.2.1.24); succinate-semialdehyde dehydrogenase [NAD(P)(+)] (EC 1.2.1.16). Genes: ENSBOBG00000010704.1 (A0A8C0FCE7)
  succinate semialdehyde + NAD(+) + H2O = succinate + NADH + 2 H(+) [RHEA:13217]

Pathway: 4-aminobutanoate degradation (amino-acid degradation) in Bubo bubo.
